Regulon: ORGLA02G0159100 targets (part 1 of 14)
Species: Oryza glaberrima
Database: PlantRegMap

Genes with the motif in their promoter (20460):
COQ6, eif(iso)4g, EPlOGLG00000000050, EPlOGLG00000000116, EPlOGLG00000000154, EPlOGLG00000000162, EPlOGLG00000000185, EPlOGLG00000000392, EPlOGLG00000000725, EPlOGLG00000000736, EPlOGLG00000000737, EPlOGLG00000000764, EPlOGLG00000000767, EPlOGLG00000000772, EPlOGLG00000000774, EPlOGLG00000000778, EPlOGLG00000000781, EPlOGLG00000000789, EPlOGLG00000000807, EPlOGLG00000000815, EPlOGLG00000000819, EPlOGLG00000000821, EPlOGLG00000000822, EPlOGLG00000000824, EPlOGLG00000000827,
EPlOGLG00000000832, EPlOGLG00000000833, EPlOGLG00000000834, EPlOGLG00000000835, EPlOGLG00000000837, EPlOGLG00000000840, EPlOGLG00000000842, EPlOGLG00000000847, EPlOGLG00000000854, EPlOGLG00000000855, EPlOGLG00000000896, EPlOGLG00000000898, EPlOGLG00000000899, EPlOGLG00000000910, EPlOGLG00000000931, EPlOGLG00000000947, EPlOGLG00000000975, EPlOGLG00000000977, EPlOGLG00000000980, EPlOGLG00000000981, EPlOGLG00000000984, EPlOGLG00000000988, EPlOGLG00000000993, EPlOGLG00000000994, EPlOGLG00000000997,
EPlOGLG00000001023, EPlOGLG00000001038, EPlOGLG00000001053, EPlOGLG00000001059, EPlOGLG00000001065, EPlOGLG00000001104, EPlOGLG00000001128, EPlOGLG00000001149, EPlOGLG00000001168, EPlOGLG00000001171, EPlOGLG00000001173, EPlOGLG00000001174, EPlOGLG00000001175, EPlOGLG00000001180, EPlOGLG00000001197, EPlOGLG00000001204, EPlOGLG00000001205, EPlOGLG00000001206, EPlOGLG00000001208, EPlOGLG00000001209, EPlOGLG00000001212, EPlOGLG00000001214, EPlOGLG00000001216, EPlOGLG00000001217, EPlOGLG00000001218,
EPlOGLG00000001239, EPlOGLG00000001240, EPlOGLG00000001244, EPlOGLG00000001249, EPlOGLG00000001251, EPlOGLG00000001253, EPlOGLG00000001255, EPlOGLG00000001262, EPlOGLG00000001263, EPlOGLG00000001303, EPlOGLG00000001327, EPlOGLG00000001356, EPlOGLG00000001357, EPlOGLG00000001359, EPlOGLG00000001369, EPlOGLG00000001387, EPlOGLG00000001395, EPlOGLG00000001400, EPlOGLG00000001420, EPlOGLG00000001425, EPlOGLG00000001442, EPlOGLG00000001444, EPlOGLG00000001450, EPlOGLG00000001451, EPlOGLG00000001467,
EPlOGLG00000001487, EPlOGLG00000001489, EPlOGLG00000001490, EPlOGLG00000001499, EPlOGLG00000001505, EPlOGLG00000001508, EPlOGLG00000001529, EPlOGLG00000001531, EPlOGLG00000001549, EPlOGLG00000001551, EPlOGLG00000001558, EPlOGLG00000001569, EPlOGLG00000001570, EPlOGLG00000001577, EPlOGLG00000001591, EPlOGLG00000001593, EPlOGLG00000001596, EPlOGLG00000001598, EPlOGLG00000001600, EPlOGLG00000001602, EPlOGLG00000001610, EPlOGLG00000001613, EPlOGLG00000001615, EPlOGLG00000001620, EPlOGLG00000001622,
EPlOGLG00000001627, EPlOGLG00000001628, EPlOGLG00000001629, EPlOGLG00000001631, EPlOGLG00000001634, EPlOGLG00000001635, EPlOGLG00000001637, EPlOGLG00000001641, EPlOGLG00000001654, EPlOGLG00000001659, EPlOGLG00000001660, EPlOGLG00000001664, EPlOGLG00000001667, EPlOGLG00000001668, EPlOGLG00000001669, EPlOGLG00000001673, EPlOGLG00000001679, EPlOGLG00000001680, EPlOGLG00000001702, EPlOGLG00000001710, EPlOGLG00000001714, EPlOGLG00000001716, EPlOGLG00000001735, EPlOGLG00000001737, EPlOGLG00000001753,
EPlOGLG00000001784, EPlOGLG00000001785, EPlOGLG00000001788, EPlOGLG00000001790, EPlOGLG00000001795, EPlOGLG00000001798, EPlOGLG00000001799, EPlOGLG00000001800, EPlOGLG00000001803, EPlOGLG00000001806, EPlOGLG00000001810, EPlOGLG00000001819, EPlOGLG00000001820, EPlOGLG00000001821, EPlOGLG00000001823, EPlOGLG00000001825, EPlOGLG00000001828, EPlOGLG00000001829, EPlOGLG00000001832, EPlOGLG00000001834, EPlOGLG00000001836, EPlOGLG00000001837, EPlOGLG00000001838, EPlOGLG00000001839, EPlOGLG00000001840,
EPlOGLG00000001845, EPlOGLG00000001846, EPlOGLG00000001847, EPlOGLG00000001848, EPlOGLG00000001849, EPlOGLG00000001851, EPlOGLG00000001854, EPlOGLG00000001856, EPlOGLG00000001857, EPlOGLG00000001858, EPlOGLG00000001859, EPlOGLG00000001860, EPlOGLG00000001861, EPlOGLG00000001864, EPlOGLG00000001866, EPlOGLG00000001868, EPlOGLG00000001869, EPlOGLG00000001870, EPlOGLG00000001873, EPlOGLG00000001874, EPlOGLG00000001876, EPlOGLG00000001878, EPlOGLG00000001880, EPlOGLG00000001881, EPlOGLG00000001883,
EPlOGLG00000001884, EPlOGLG00000001887, EPlOGLG00000001888, EPlOGLG00000001889, EPlOGLG00000001892, EPlOGLG00000001894, EPlOGLG00000001895, EPlOGLG00000001897, EPlOGLG00000001899, EPlOGLG00000001904, EPlOGLG00000001907, EPlOGLG00000001909, EPlOGLG00000001910, EPlOGLG00000001913, EPlOGLG00000001919, EPlOGLG00000001920, EPlOGLG00000001924, EPlOGLG00000001927, EPlOGLG00000001931, EPlOGLG00000001934, EPlOGLG00000001937, EPlOGLG00000001938, EPlOGLG00000001944, EPlOGLG00000001945, EPlOGLG00000001946,
EPlOGLG00000001951, EPlOGLG00000001953, EPlOGLG00000001954, EPlOGLG00000001956, EPlOGLG00000001957, EPlOGLG00000001959, EPlOGLG00000001963, EPlOGLG00000001966, EPlOGLG00000001967, EPlOGLG00000001972, EPlOGLG00000001973, EPlOGLG00000001974, EPlOGLG00000001976, EPlOGLG00000001983, EPlOGLG00000001984, EPlOGLG00000001985, EPlOGLG00000001993, EPlOGLG00000001994, EPlOGLG00000001995, EPlOGLG00000001996, EPlOGLG00000002001, EPlOGLG00000002004, EPlOGLG00000002013, EPlOGLG00000002017, EPlOGLG00000002019,
EPlOGLG00000002028, EPlOGLG00000002035, EPlOGLG00000002039, EPlOGLG00000002052, EPlOGLG00000002070, EPlOGLG00000002072, EPlOGLG00000002097, EPlOGLG00000002101, EPlOGLG00000002103, EPlOGLG00000002111, EPlOGLG00000002115, EPlOGLG00000002116, EPlOGLG00000002118, EPlOGLG00000002119, EPlOGLG00000002121, EPlOGLG00000002124, EPlOGLG00000002138, EPlOGLG00000002146, EPlOGLG00000002153, EPlOGLG00000002157, EPlOGLG00000002167, EPlOGLG00000002186, EPlOGLG00000002187, EPlOGLG00000002190, EPlOGLG00000002195,
EPlOGLG00000002201, EPlOGLG00000002202, EPlOGLG00000002214, EPlOGLG00000002244, EPlOGLG00000002246, EPlOGLG00000002247, EPlOGLG00000002256, EPlOGLG00000002271, EPlOGLG00000002272, EPlOGLG00000002278, EPlOGLG00000002293, EPlOGLG00000002294, EPlOGLG00000002296, EPlOGLG00000002299, EPlOGLG00000002300, EPlOGLG00000002303, EPlOGLG00000002304, EPlOGLG00000002308, EPlOGLG00000002310, EPlOGLG00000002312, EPlOGLG00000002313, EPlOGLG00000002317, EPlOGLG00000002318, EPlOGLG00000002319, EPlOGLG00000002323,
EPlOGLG00000002327, EPlOGLG00000002329, EPlOGLG00000002332, EPlOGLG00000002340, EPlOGLG00000002341, EPlOGLG00000002351, EPlOGLG00000002367, EPlOGLG00000002368, EPlOGLG00000002373, EPlOGLG00000002378, EPlOGLG00000002385, EPlOGLG00000002386, EPlOGLG00000002392, EPlOGLG00000002393, EPlOGLG00000002399, EPlOGLG00000002401, EPlOGLG00000002430, EPlOGLG00000002443, EPlOGLG00000002471, EPlOGLG00000002477, EPlOGLG00000002478, EPlOGLG00000002480, EPlOGLG00000002483, EPlOGLG00000002489, EPlOGLG00000002491,
EPlOGLG00000002494, EPlOGLG00000002496, EPlOGLG00000002499, EPlOGLG00000002503, EPlOGLG00000002504, EPlOGLG00000002510, EPlOGLG00000002511, EPlOGLG00000002519, EPlOGLG00000002520, EPlOGLG00000002524, EPlOGLG00000002526, EPlOGLG00000002528, EPlOGLG00000002529, EPlOGLG00000002530, EPlOGLG00000002555, EPlOGLG00000002558, EPlOGLG00000002570, EPlOGLG00000002584, EPlOGLG00000002586, EPlOGLG00000002590, EPlOGLG00000002600, EPlOGLG00000002636, EPlOGLG00000002684, EPlOGLG00000002685, EPlOGLG00000002696,
EPlOGLG00000002700, EPlOGLG00000002714, EPlOGLG00000002728, EPlOGLG00000002768, EPlOGLG00000002773, EPlOGLG00000002782, EPlOGLG00000002788, EPlOGLG00000002789, EPlOGLG00000002837, EPlOGLG00000002850, EPlOGLG00000002896, EPlOGLG00000002900, EPlOGLG00000002908, EPlOGLG00000002911, EPlOGLG00000002929, EPlOGLG00000002930, EPlOGLG00000002964, EPlOGLG00000002979, EPlOGLG00000003009, EPlOGLG00000003053, EPlOGLG00000003057, EPlOGLG00000003064, EPlOGLG00000003082, EPlOGLG00000003088, EPlOGLG00000003090,
EPlOGLG00000003093, EPlOGLG00000003095, EPlOGLG00000003098, EPlOGLG00000003102, EPlOGLG00000003103, EPlOGLG00000003105, EPlOGLG00000003108, EPlOGLG00000003114, EPlOGLG00000003115, EPlOGLG00000003123, EPlOGLG00000003138, EPlOGLG00000003139, EPlOGLG00000003140, EPlOGLG00000003146, EPlOGLG00000003148, EPlOGLG00000003149, EPlOGLG00000003152, EPlOGLG00000003160, EPlOGLG00000003163, EPlOGLG00000003164, EPlOGLG00000003170, EPlOGLG00000003173, EPlOGLG00000003176, EPlOGLG00000003181, EPlOGLG00000003182,
EPlOGLG00000003246, EPlOGLG00000003261, EPlOGLG00000003278, EPlOGLG00000003282, EPlOGLG00000003339, EPlOGLG00000003363, EPlOGLG00000003385, EPlOGLG00000003403, EPlOGLG00000003424, EPlOGLG00000003435, EPlOGLG00000003482, EPlOGLG00000003495, EPlOGLG00000003505, EPlOGLG00000003513, EPlOGLG00000003533, EPlOGLG00000003553, EPlOGLG00000003566, EPlOGLG00000003595, EPlOGLG00000003607, EPlOGLG00000003617, EPlOGLG00000003618, EPlOGLG00000003623, EPlOGLG00000003655, EPlOGLG00000003662, EPlOGLG00000003663,
EPlOGLG00000003695, EPlOGLG00000003709, EPlOGLG00000003713, EPlOGLG00000003726, EPlOGLG00000003730, EPlOGLG00000003743, EPlOGLG00000003751, EPlOGLG00000003756, EPlOGLG00000003761, EPlOGLG00000003764, EPlOGLG00000003767, EPlOGLG00000003780, EPlOGLG00000003807, EPlOGLG00000003815, EPlOGLG00000003817, EPlOGLG00000003829, EPlOGLG00000003837, EPlOGLG00000003844, EPlOGLG00000003849, EPlOGLG00000003858, EPlOGLG00000003860, EPlOGLG00000003861, EPlOGLG00000003865, EPlOGLG00000003868, EPlOGLG00000003871,
EPlOGLG00000003881, EPlOGLG00000003884, EPlOGLG00000003897, EPlOGLG00000003898, EPlOGLG00000003904, EPlOGLG00000003911, EPlOGLG00000003913, EPlOGLG00000003914, EPlOGLG00000003920, EPlOGLG00000003924, EPlOGLG00000003935, EPlOGLG00000003944, EPlOGLG00000003945, EPlOGLG00000003948, EPlOGLG00000003974, EPlOGLG00000003985, EPlOGLG00000003990, EPlOGLG00000003994, EPlOGLG00000003995, EPlOGLG00000003997, EPlOGLG00000003998, EPlOGLG00000004002, EPlOGLG00000004006, EPlOGLG00000004008, EPlOGLG00000004009,
EPlOGLG00000004011, EPlOGLG00000004014, EPlOGLG00000004019, EPlOGLG00000004037, EPlOGLG00000004044, EPlOGLG00000004050, EPlOGLG00000004055, EPlOGLG00000004057, EPlOGLG00000004061, EPlOGLG00000004065, EPlOGLG00000004066, EPlOGLG00000004077, EPlOGLG00000004082, EPlOGLG00000004083, EPlOGLG00000004092, EPlOGLG00000004094, EPlOGLG00000004097, EPlOGLG00000004098, EPlOGLG00000004103, EPlOGLG00000004111, EPlOGLG00000004112, EPlOGLG00000004116, EPlOGLG00000004126, EPlOGLG00000004143, EPlOGLG00000004163,
EPlOGLG00000004171, EPlOGLG00000004177, EPlOGLG00000004184, EPlOGLG00000004187, EPlOGLG00000004199, EPlOGLG00000004203, EPlOGLG00000004208, EPlOGLG00000004225, EPlOGLG00000004242, EPlOGLG00000004256, EPlOGLG00000004257, EPlOGLG00000004275, EPlOGLG00000004280, EPlOGLG00000004292, EPlOGLG00000004293, EPlOGLG00000004295, EPlOGLG00000004324, EPlOGLG00000004331, EPlOGLG00000004338, EPlOGLG00000004339, EPlOGLG00000004344, EPlOGLG00000004358, EPlOGLG00000004367, EPlOGLG00000004369, EPlOGLG00000004370,
EPlOGLG00000004374, EPlOGLG00000004381, EPlOGLG00000004398, EPlOGLG00000004409, EPlOGLG00000004421, EPlOGLG00000004431, EPlOGLG00000004433, EPlOGLG00000004434, EPlOGLG00000004435, EPlOGLG00000004436, EPlOGLG00000004437, EPlOGLG00000004438, EPlOGLG00000004439, EPlOGLG00000004441, EPlOGLG00000004442, EPlOGLG00000004443, EPlOGLG00000004450, EPlOGLG00000004454, EPlOGLG00000004455, EPlOGLG00000004460, EPlOGLG00000004461, EPlOGLG00000004462, EPlOGLG00000004463, EPlOGLG00000004464, EPlOGLG00000004466,
EPlOGLG00000004467, EPlOGLG00000004470, EPlOGLG00000004477, EPlOGLG00000004516, EPlOGLG00000004539, EPlOGLG00000004541, EPlOGLG00000004545, EPlOGLG00000004546, EPlOGLG00000004550, EPlOGLG00000004558, EPlOGLG00000004567, EPlOGLG00000004568, EPlOGLG00000004582, EPlOGLG00000004620, EPlOGLG00000004625, EPlOGLG00000004630, EPlOGLG00000004659, EPlOGLG00000004690, EPlOGLG00000004692, EPlOGLG00000004708, EPlOGLG00000004716, EPlOGLG00000004717, EPlOGLG00000004765, EPlOGLG00000004770, EPlOGLG00000004794,
EPlOGLG00000004837, EPlOGLG00000004841, EPlOGLG00000004847, EPlOGLG00000004856, EPlOGLG00000004877, EPlOGLG00000004890, EPlOGLG00000004893, EPlOGLG00000004901, EPlOGLG00000004914, EPlOGLG00000004934, EPlOGLG00000004941, EPlOGLG00000004952, EPlOGLG00000004966, EPlOGLG00000004968, EPlOGLG00000004974, EPlOGLG00000004979, EPlOGLG00000004982, EPlOGLG00000004989, EPlOGLG00000005003, EPlOGLG00000005006, EPlOGLG00000005068, EPlOGLG00000005098, EPlOGLG00000005099, EPlOGLG00000005102, EPlOGLG00000005119,
EPlOGLG00000005141, EPlOGLG00000005196, EPlOGLG00000005232, EPlOGLG00000005236, EPlOGLG00000005303, EPlOGLG00000005316, EPlOGLG00000005324, EPlOGLG00000005336, EPlOGLG00000005368, EPlOGLG00000005373, EPlOGLG00000005390, EPlOGLG00000005410, EPlOGLG00000005420, EPlOGLG00000005433, EPlOGLG00000005462, EPlOGLG00000005464, EPlOGLG00000005495, EPlOGLG00000005508, EPlOGLG00000005531, EPlOGLG00000005546, EPlOGLG00000005577, EPlOGLG00000005580, EPlOGLG00000005584, EPlOGLG00000005604, EPlOGLG00000005605,
EPlOGLG00000005616, EPlOGLG00000005643, EPlOGLG00000005651, EPlOGLG00000005652, EPlOGLG00000005672, EPlOGLG00000005676, EPlOGLG00000005718, EPlOGLG00000005721, EPlOGLG00000005737, EPlOGLG00000005748, EPlOGLG00000005757, EPlOGLG00000005771, EPlOGLG00000005777, EPlOGLG00000005805, EPlOGLG00000005857, EPlOGLG00000005885, EPlOGLG00000005893, EPlOGLG00000005901, EPlOGLG00000005912, EPlOGLG00000005942, EPlOGLG00000006001, EPlOGLG00000006019, EPlOGLG00000006040, EPlOGLG00000006082, EPlOGLG00000006085,
EPlOGLG00000006129, EPlOGLG00000006142, EPlOGLG00000006156, EPlOGLG00000006187, EPlOGLG00000006210, EPlOGLG00000006215, EPlOGLG00000006229, EPlOGLG00000006247, EPlOGLG00000006253, EPlOGLG00000006297, EPlOGLG00000006319, EPlOGLG00000006324, EPlOGLG00000006339, EPlOGLG00000006352, EPlOGLG00000006379, EPlOGLG00000006383, EPlOGLG00000006388, EPlOGLG00000006418, EPlOGLG00000006444, EPlOGLG00000006448, EPlOGLG00000006469, EPlOGLG00000006478, EPlOGLG00000006491, EPlOGLG00000006518, EPlOGLG00000006532,
EPlOGLG00000006534, EPlOGLG00000006551, EPlOGLG00000006568, EPlOGLG00000006580, EPlOGLG00000006581, EPlOGLG00000006582, EPlOGLG00000006595, EPlOGLG00000006614, EPlOGLG00000006615, EPlOGLG00000006630, EPlOGLG00000006659, EPlOGLG00000006660, EPlOGLG00000006663, EPlOGLG00000006697, EPlOGLG00000006727, EPlOGLG00000006827, EPlOGLG00000006830, EPlOGLG00000006863, EPlOGLG00000006874, EPlOGLG00000006877, EPlOGLG00000006885, EPlOGLG00000006915, EPlOGLG00000006926, EPlOGLG00000006928, EPlOGLG00000006932,
EPlOGLG00000006946, EPlOGLG00000006947, EPlOGLG00000006961, EPlOGLG00000006981, EPlOGLG00000006988, EPlOGLG00000007052, EPlOGLG00000007072, EPlOGLG00000007078, EPlOGLG00000007093, EPlOGLG00000007098, EPlOGLG00000007102, EPlOGLG00000007113, EPlOGLG00000007140, EPlOGLG00000007157, EPlOGLG00000007186, EPlOGLG00000007217, EPlOGLG00000007218, EPlOGLG00000007223, EPlOGLG00000007236, EPlOGLG00000007243, EPlOGLG00000007244, EPlOGLG00000007245, EPlOGLG00000007247, EPlOGLG00000007248, EPlOGLG00000007257,
EPlOGLG00000007281, EPlOGLG00000007282, EPlOGLG00000007284, EPlOGLG00000007312, EPlOGLG00000007316, EPlOGLG00000007325, EPlOGLG00000007335, EPlOGLG00000007356, EPlOGLG00000007410, EPlOGLG00000007420, EPlOGLG00000007429, EPlOGLG00000007433, EPlOGLG00000007453, EPlOGLG00000007456, EPlOGLG00000007459, EPlOGLG00000007463, EPlOGLG00000007506, EPlOGLG00000007509, EPlOGLG00000007517, EPlOGLG00000007525, EPlOGLG00000007559, EPlOGLG00000007568, EPlOGLG00000007603, EPlOGLG00000007614, EPlOGLG00000007621,
EPlOGLG00000007649, EPlOGLG00000007651, EPlOGLG00000007679, EPlOGLG00000007699, EPlOGLG00000007712, EPlOGLG00000007732, EPlOGLG00000007736, EPlOGLG00000007757, EPlOGLG00000007760, EPlOGLG00000007770, EPlOGLG00000007781, EPlOGLG00000007789, EPlOGLG00000007805, EPlOGLG00000007813, EPlOGLG00000007820, EPlOGLG00000007821, EPlOGLG00000007835, EPlOGLG00000007841, EPlOGLG00000007843, EPlOGLG00000007845, EPlOGLG00000007846, EPlOGLG00000007853, EPlOGLG00000007866, EPlOGLG00000007878, EPlOGLG00000007880,
EPlOGLG00000007886, EPlOGLG00000007899, EPlOGLG00000007902, EPlOGLG00000007908, EPlOGLG00000007919, EPlOGLG00000007936, EPlOGLG00000007946, EPlOGLG00000007957, EPlOGLG00000007988, EPlOGLG00000007996, EPlOGLG00000008005, EPlOGLG00000008020, EPlOGLG00000008030, EPlOGLG00000008036, EPlOGLG00000008061, EPlOGLG00000008063, EPlOGLG00000008074, EPlOGLG00000008082, EPlOGLG00000008084, EPlOGLG00000008085, EPlOGLG00000008087, EPlOGLG00000008094, EPlOGLG00000008096, EPlOGLG00000008099, EPlOGLG00000008105,
EPlOGLG00000008125, EPlOGLG00000008147, EPlOGLG00000008150, EPlOGLG00000008161, EPlOGLG00000008176, EPlOGLG00000008198, EPlOGLG00000008232, EPlOGLG00000008247, EPlOGLG00000008257, EPlOGLG00000008272, EPlOGLG00000008293, EPlOGLG00000008317, EPlOGLG00000008329, EPlOGLG00000008338, EPlOGLG00000008344, EPlOGLG00000008392, EPlOGLG00000008394, EPlOGLG00000008396, EPlOGLG00000008410, EPlOGLG00000008416, EPlOGLG00000008421, EPlOGLG00000008457, EPlOGLG00000008469, EPlOGLG00000008471, EPlOGLG00000008473,
EPlOGLG00000008479, EPlOGLG00000008480, EPlOGLG00000008487, EPlOGLG00000008516, EPlOGLG00000008519, EPlOGLG00000008533, EPlOGLG00000008535, EPlOGLG00000008539, EPlOGLG00000008542, EPlOGLG00000008548, EPlOGLG00000008576, EPlOGLG00000008584, EPlOGLG00000008592, EPlOGLG00000008595, EPlOGLG00000008608, EPlOGLG00000008628, EPlOGLG00000008643, EPlOGLG00000008646, EPlOGLG00000008715, EPlOGLG00000008719, EPlOGLG00000008720, EPlOGLG00000008727, EPlOGLG00000008728, EPlOGLG00000008741, EPlOGLG00000008794,
EPlOGLG00000008811, EPlOGLG00000008822, EPlOGLG00000008842, EPlOGLG00000008845, EPlOGLG00000008858, EPlOGLG00000008870, EPlOGLG00000008897, EPlOGLG00000008901, EPlOGLG00000008903, EPlOGLG00000008940, EPlOGLG00000008957, EPlOGLG00000008960, EPlOGLG00000008982, EPlOGLG00000009004, EPlOGLG00000009007, EPlOGLG00000009026, EPlOGLG00000009036, EPlOGLG00000009040, EPlOGLG00000009044, EPlOGLG00000009046, EPlOGLG00000009070, EPlOGLG00000009091, EPlOGLG00000009093, EPlOGLG00000009103, EPlOGLG00000009107,
EPlOGLG00000009119, EPlOGLG00000009125, EPlOGLG00000009151, EPlOGLG00000009152, EPlOGLG00000009153, EPlOGLG00000009165, EPlOGLG00000009168, EPlOGLG00000009176, EPlOGLG00000009242, EPlOGLG00000009255, EPlOGLG00000009281, EPlOGLG00000009283, EPlOGLG00000009286, EPlOGLG00000009293, EPlOGLG00000009320, EPlOGLG00000009335, EPlOGLG00000009339, EPlOGLG00000009355, EPlOGLG00000009356, EPlOGLG00000009362, EPlOGLG00000009391, EPlOGLG00000009392, EPlOGLG00000009431, EPlOGLG00000009435, EPlOGLG00000009449,
EPlOGLG00000009450, EPlOGLG00000009477, EPlOGLG00000009479, EPlOGLG00000009486, EPlOGLG00000009490, EPlOGLG00000009496, EPlOGLG00000009499, EPlOGLG00000009500, EPlOGLG00000009528, EPlOGLG00000009540, EPlOGLG00000009553, EPlOGLG00000009584, EPlOGLG00000009585, EPlOGLG00000009602, EPlOGLG00000009604, EPlOGLG00000009618, EPlOGLG00000009647, EPlOGLG00000009655, EPlOGLG00000009656, EPlOGLG00000009674, EPlOGLG00000009688, EPlOGLG00000009690, EPlOGLG00000009708, EPlOGLG00000009764, EPlOGLG00000009776,
EPlOGLG00000009808, EPlOGLG00000009814, EPlOGLG00000009841, EPlOGLG00000009843, EPlOGLG00000009857, EPlOGLG00000009890, EPlOGLG00000009901, EPlOGLG00000009933, EPlOGLG00000009937, EPlOGLG00000009939, EPlOGLG00000009942, EPlOGLG00000009957, EPlOGLG00000009983, EPlOGLG00000010017, EPlOGLG00000010032, EPlOGLG00000010045, EPlOGLG00000010051, EPlOGLG00000010075, EPlOGLG00000010078, EPlOGLG00000010106, EPlOGLG00000010111, EPlOGLG00000010122, EPlOGLG00000010131, EPlOGLG00000010141, EPlOGLG00000010146,
EPlOGLG00000010150, EPlOGLG00000010159, EPlOGLG00000010172, EPlOGLG00000010200, EPlOGLG00000010214, EPlOGLG00000010223, EPlOGLG00000010224, EPlOGLG00000010225, EPlOGLG00000010258, EPlOGLG00000010261, EPlOGLG00000010263, EPlOGLG00000010271, EPlOGLG00000010273, EPlOGLG00000010276, EPlOGLG00000010279, EPlOGLG00000010284, EPlOGLG00000010286, EPlOGLG00000010300, EPlOGLG00000010327, EPlOGLG00000010336, EPlOGLG00000010343, EPlOGLG00000010367, EPlOGLG00000010373, EPlOGLG00000010410, EPlOGLG00000010411,
EPlOGLG00000010427, EPlOGLG00000010436, EPlOGLG00000010453, EPlOGLG00000010489, EPlOGLG00000010491, EPlOGLG00000010492, EPlOGLG00000010496, EPlOGLG00000010498, EPlOGLG00000010509, EPlOGLG00000010638, EPlOGLG00000010662, EPlOGLG00000010665, EPlOGLG00000010684, EPlOGLG00000010695, EPlOGLG00000010696, EPlOGLG00000010700, EPlOGLG00000010713, EPlOGLG00000010724, EPlOGLG00000010729, EPlOGLG00000010733, EPlOGLG00000010735, EPlOGLG00000010752, EPlOGLG00000010760, EPlOGLG00000010762, EPlOGLG00000010772,
EPlOGLG00000010774, EPlOGLG00000010792, EPlOGLG00000010824, EPlOGLG00000010856, EPlOGLG00000010861, EPlOGLG00000010912, EPlOGLG00000010915, EPlOGLG00000010920, EPlOGLG00000010967, EPlOGLG00000010979, EPlOGLG00000010980, EPlOGLG00000011003, EPlOGLG00000011006, EPlOGLG00000011012, EPlOGLG00000011028, EPlOGLG00000011049, EPlOGLG00000011065, EPlOGLG00000011073, EPlOGLG00000011104, EPlOGLG00000011118, EPlOGLG00000011124, EPlOGLG00000011146, EPlOGLG00000011171, EPlOGLG00000011208, EPlOGLG00000011213,
EPlOGLG00000011227, EPlOGLG00000011243, EPlOGLG00000011245, EPlOGLG00000011247, EPlOGLG00000011249, EPlOGLG00000011251, EPlOGLG00000011254, EPlOGLG00000011276, EPlOGLG00000011283, EPlOGLG00000011307, EPlOGLG00000011325, EPlOGLG00000011326, EPlOGLG00000011331, EPlOGLG00000011332, EPlOGLG00000011360, EPlOGLG00000011372, EPlOGLG00000011374, EPlOGLG00000011398, EPlOGLG00000011414, EPlOGLG00000011417, EPlOGLG00000011441, EPlOGLG00000011444, EPlOGLG00000011452, EPlOGLG00000011462, EPlOGLG00000011475,
EPlOGLG00000011478, EPlOGLG00000011480, EPlOGLG00000011484, EPlOGLG00000011492, EPlOGLG00000011502, EPlOGLG00000011508, EPlOGLG00000011513, EPlOGLG00000011518, EPlOGLG00000011524, EPlOGLG00000011577, EPlOGLG00000011606, EPlOGLG00000011619, EPlOGLG00000011639, EPlOGLG00000011643, EPlOGLG00000011651, EPlOGLG00000011662, EPlOGLG00000011667, EPlOGLG00000011673, EPlOGLG00000011701, EPlOGLG00000011708, EPlOGLG00000011720, EPlOGLG00000011729, EPlOGLG00000011748, EPlOGLG00000011762, EPlOGLG00000011772,
EPlOGLG00000011791, EPlOGLG00000011812, EPlOGLG00000011833, EPlOGLG00000011854, EPlOGLG00000011875, EPlOGLG00000011878, EPlOGLG00000011883, EPlOGLG00000011885, EPlOGLG00000011893, EPlOGLG00000011895, EPlOGLG00000011919, EPlOGLG00000011920, EPlOGLG00000011923, EPlOGLG00000011936, EPlOGLG00000011937, EPlOGLG00000011941, EPlOGLG00000011944, EPlOGLG00000011948, EPlOGLG00000011970, EPlOGLG00000011973, EPlOGLG00000012002, EPlOGLG00000012025, EPlOGLG00000012026, EPlOGLG00000012031, EPlOGLG00000012040,
EPlOGLG00000012057, EPlOGLG00000012062, EPlOGLG00000012084, EPlOGLG00000012089, EPlOGLG00000012092, EPlOGLG00000012105, EPlOGLG00000012132, EPlOGLG00000012142, EPlOGLG00000012167, EPlOGLG00000012174, EPlOGLG00000012192, EPlOGLG00000012194, EPlOGLG00000012198, EPlOGLG00000012207, EPlOGLG00000012215, EPlOGLG00000012257, EPlOGLG00000012260, EPlOGLG00000012284, EPlOGLG00000012290, EPlOGLG00000012315, EPlOGLG00000012318, EPlOGLG00000012323, EPlOGLG00000012340, EPlOGLG00000012353, EPlOGLG00000012363,
EPlOGLG00000012381, EPlOGLG00000012384, EPlOGLG00000012395, EPlOGLG00000012398, EPlOGLG00000012416, EPlOGLG00000012424, EPlOGLG00000012441, EPlOGLG00000012449, EPlOGLG00000012456, EPlOGLG00000012470, EPlOGLG00000012481, EPlOGLG00000012485, EPlOGLG00000012498, EPlOGLG00000012533, EPlOGLG00000012546, EPlOGLG00000012600, EPlOGLG00000012610, EPlOGLG00000012616, EPlOGLG00000012625, EPlOGLG00000012628, EPlOGLG00000012652, EPlOGLG00000012653, EPlOGLG00000012662, EPlOGLG00000012681, EPlOGLG00000012706,
EPlOGLG00000012741, EPlOGLG00000012779, EPlOGLG00000012784, EPlOGLG00000012793, EPlOGLG00000012800, EPlOGLG00000012828, EPlOGLG00000012831, EPlOGLG00000012843, EPlOGLG00000012847, EPlOGLG00000012893, EPlOGLG00000012894, EPlOGLG00000012900, EPlOGLG00000012902, EPlOGLG00000012905, EPlOGLG00000012913, EPlOGLG00000012930, EPlOGLG00000012933, EPlOGLG00000012935, EPlOGLG00000012967, EPlOGLG00000012971, EPlOGLG00000012977, EPlOGLG00000012997, EPlOGLG00000013002, EPlOGLG00000013050, EPlOGLG00000013051,
EPlOGLG00000013061, EPlOGLG00000013066, EPlOGLG00000013103, EPlOGLG00000013133, EPlOGLG00000013149, EPlOGLG00000013157, EPlOGLG00000013167, EPlOGLG00000013180, EPlOGLG00000013187, EPlOGLG00000013197, EPlOGLG00000013200, EPlOGLG00000013217, EPlOGLG00000013228, EPlOGLG00000013234, EPlOGLG00000013263, EPlOGLG00000013293, EPlOGLG00000013336, EPlOGLG00000013346, EPlOGLG00000013354, EPlOGLG00000013361, EPlOGLG00000013364, EPlOGLG00000013369, EPlOGLG00000013370, EPlOGLG00000013378, EPlOGLG00000013402,
EPlOGLG00000013404, EPlOGLG00000013423, EPlOGLG00000013446, EPlOGLG00000013450, EPlOGLG00000013513, EPlOGLG00000013551, EPlOGLG00000013567, EPlOGLG00000013579, EPlOGLG00000013609, EPlOGLG00000013610, EPlOGLG00000013617, EPlOGLG00000013630, EPlOGLG00000013635, EPlOGLG00000013705, EPlOGLG00000013729, EPlOGLG00000013733, EPlOGLG00000013737, EPlOGLG00000013741, EPlOGLG00000013755, EPlOGLG00000013773, EPlOGLG00000013794, EPlOGLG00000013801, EPlOGLG00000013814, EPlOGLG00000013820, EPlOGLG00000013843,
EPlOGLG00000013861, EPlOGLG00000013864, EPlOGLG00000013870, EPlOGLG00000013872, EPlOGLG00000013873, EPlOGLG00000013885, EPlOGLG00000013889, EPlOGLG00000013892, EPlOGLG00000013908, EPlOGLG00000013911, EPlOGLG00000013912, EPlOGLG00000013952, EPlOGLG00000013972, EPlOGLG00000013975, EPlOGLG00000014000, EPlOGLG00000014025, EPlOGLG00000014037, EPlOGLG00000014044, EPlOGLG00000014058, EPlOGLG00000014068, EPlOGLG00000014101, EPlOGLG00000014108, EPlOGLG00000014130, EPlOGLG00000014131, EPlOGLG00000014165,
EPlOGLG00000014168, EPlOGLG00000014192, EPlOGLG00000014193, EPlOGLG00000014210, EPlOGLG00000014211, EPlOGLG00000014216, EPlOGLG00000014254, EPlOGLG00000014255, EPlOGLG00000014261, EPlOGLG00000014316, EPlOGLG00000014349, EPlOGLG00000014362, EPlOGLG00000014363, EPlOGLG00000014364, EPlOGLG00000014378, EPlOGLG00000014409, EPlOGLG00000014418, EPlOGLG00000014425, EPlOGLG00000014431, EPlOGLG00000014442, EPlOGLG00000014446, EPlOGLG00000014474, EPlOGLG00000014491, EPlOGLG00000014513, EPlOGLG00000014514,
EPlOGLG00000014516, EPlOGLG00000014518, EPlOGLG00000014519, EPlOGLG00000014526, EPlOGLG00000014605, EPlOGLG00000014610, EPlOGLG00000014641, EPlOGLG00000014663, EPlOGLG00000014698, EPlOGLG00000014703, EPlOGLG00000014705, EPlOGLG00000014706, EPlOGLG00000014732, EPlOGLG00000014743, EPlOGLG00000014745, EPlOGLG00000014756, EPlOGLG00000014770, EPlOGLG00000014775, EPlOGLG00000014784, EPlOGLG00000014795, EPlOGLG00000014802, EPlOGLG00000014806, EPlOGLG00000014825, EPlOGLG00000014842, EPlOGLG00000014845
